phaeogem Pylaiella littoralis, a genome-scale metabolic model of Pylaiella littoralis: subsystems with one or two reactions (part 5 of 10)

trehalose degradation I (low osmolarity)
1. hexokinase (GLUCOKIN-RXN)
   D-glucopyranose + ATP → D-glucopyranose 6-phosphate + ADP + H+  (cytosol)
   Genes: (P_littoralis_Contig4_109_3) or (P_littoralis_Contig30_113_1) or (P_littoralis_Contig254_8_2) or (P_littoralis_Contig130_65_1) or (P_littoralis_Contig57_54_1)

GDP-glucose biosynthesis
1. hexokinase (GLUCOKIN-RXN)
   D-glucopyranose + ATP → D-glucopyranose 6-phosphate + ADP + H+  (cytosol)
   Genes: (P_littoralis_Contig4_109_3) or (P_littoralis_Contig30_113_1) or (P_littoralis_Contig254_8_2) or (P_littoralis_Contig130_65_1) or (P_littoralis_Contig57_54_1)
2. alpha-D-Glucose 1-phosphate 1,6-phosphomutase (PHOSPHOGLUCMUT-RXN)
   α-D-glucopyranose 1-phosphate ⇌ D-glucopyranose 6-phosphate  (cytosol)
   Genes: (P_littoralis_Contig161_61_1) or (P_littoralis_Contig10_144_2) or (P_littoralis_Contig31_4_1) or (P_littoralis_Contig605_1_3) or (P_littoralis_Contig449_27_1) or (P_littoralis_Contig15_25_1) or (P_littoralis_Contig186_115_1) or (P_littoralis_Contig688_17_1) or (P_littoralis_Contig994_13_1 and P_littoralis_Contig154_103_1 and P_littoralis_Contig15_25_1) or (P_littoralis_Contig994_13_1)

L-idonate degradation
1. D-Gluconate:NAD+ 5-oxidoreductase (GLUCONATE-5-DEHYDROGENASE-RXN)
   D-gluconate + NAD(P)+ ⇌ 5-dehydro-D-gluconate + NAD(P)H + H+  (cytosol)
   Genes: P_littoralis_Contig274_27_2
2. ATP:D-Gluconate 6-phosphotransferase (GLUCONOKIN-RXN)
   ATP + D-gluconate → H+ + D-gluconate 6-phosphate + ADP  (cytosol)
   Genes: P_littoralis_Contig116_116_2

sorbitol biosynthesis II
1. D-Glucono-1,5-lactone lactonohydrolase (GLUCONOLACT-RXN)
   D-glucono-1,5-lactone + H2O → H+ + D-gluconate  (cytosol)
   Genes: (P_littoralis_Contig612_16_1) or (P_littoralis_Contig131_28_4) or (P_littoralis_Contig234_6_5) or (P_littoralis_Contig167_31_1) or (P_littoralis_Contig1260_1_1)
2. ATP:D-Gluconate 6-phosphotransferase (GLUCONOKIN-RXN)
   ATP + D-gluconate → H+ + D-gluconate 6-phosphate + ADP  (cytosol)
   Genes: P_littoralis_Contig116_116_2

D-gluconate degradation
1. ATP:D-Gluconate 6-phosphotransferase (GLUCONOKIN-RXN)
   ATP + D-gluconate → H+ + D-gluconate 6-phosphate + ADP  (cytosol)
   Genes: P_littoralis_Contig116_116_2

L-ascorbate biosynthesis VI (engineered pathway)
1. D-Glucono-1,5-lactone lactonohydrolase (GLUCONOLACT-RXN)
   D-glucono-1,5-lactone + H2O → H+ + D-gluconate  (cytosol)
   Genes: (P_littoralis_Contig612_16_1) or (P_littoralis_Contig131_28_4) or (P_littoralis_Contig234_6_5) or (P_littoralis_Contig167_31_1) or (P_littoralis_Contig1260_1_1)

glucose degradation (oxidative)
1. D-Glucono-1,5-lactone lactonohydrolase (GLUCONOLACT-RXN)
   D-glucono-1,5-lactone + H2O → H+ + D-gluconate  (cytosol)
   Genes: (P_littoralis_Contig612_16_1) or (P_littoralis_Contig131_28_4) or (P_littoralis_Contig234_6_5) or (P_littoralis_Contig167_31_1) or (P_littoralis_Contig1260_1_1)

L-glutamate degradation X
1. L-Glutamate:NAD+ oxidoreductase (deaminating) (GLUTAMATE-DEHYDROGENASE-NADP+-RXN)
   NAD(P)+ + H2O + L-glutamate ⇌ NAD(P)H + 2-oxoglutarate + ammonium + H+  (cytosol)
   Genes: P_littoralis_Contig204_74_2

L-glutamate biosynthesis II
1. L-Glutamate:NAD+ oxidoreductase (deaminating) (GLUTAMATE-DEHYDROGENASE-NADP+-RXN)
   NAD(P)+ + H2O + L-glutamate ⇌ NAD(P)H + 2-oxoglutarate + ammonium + H+  (cytosol)
   Genes: P_littoralis_Contig204_74_2

ethene biosynthesis IV (engineered)
1. L-Glutamate:NAD+ oxidoreductase (deaminating) (GLUTAMATE-DEHYDROGENASE-RXN)
   H2O + L-glutamate + NAD+ ⇌ 2-oxoglutarate + ammonium + NADH + H+  (cytosol)
   Genes: (P_littoralis_Contig116_111_1) or (P_littoralis_Contig204_74_2)

L-glutamate degradation XI (reductive Stickland reaction)
1. L-Glutamate:NAD+ oxidoreductase (deaminating) (GLUTAMATE-DEHYDROGENASE-RXN)
   H2O + L-glutamate + NAD+ ⇌ 2-oxoglutarate + ammonium + NADH + H+  (cytosol)
   Genes: (P_littoralis_Contig116_111_1) or (P_littoralis_Contig204_74_2)
2. KETOGLUTREDUCT-RXN
   (R)-2-hydroxyglutarate + NAD+ ⇌ 2-oxoglutarate + NADH + H+  (cytosol)
   Genes: (P_littoralis_Contig82_116_9) or (P_littoralis_Contig432_40_1) or (P_littoralis_Contig133_111_1)

L-glutamate degradation I
1. L-Glutamate:NAD+ oxidoreductase (deaminating) (GLUTAMATE-DEHYDROGENASE-RXN)
   H2O + L-glutamate + NAD+ ⇌ 2-oxoglutarate + ammonium + NADH + H+  (cytosol)
   Genes: (P_littoralis_Contig116_111_1) or (P_littoralis_Contig204_74_2)

L-glutamate biosynthesis V
1. L-glutamate:ferredoxin oxidoreductase (transaminating) (GLUTAMATE-SYNTHASE-FERREDOXIN-RXN)
   2-oxoglutarate + L-glutamine + 2 a reduced ferredoxin [iron-sulfur] cluster + 2 H+ → 2 L-glutamate + 2 an oxidized ferredoxin [iron-sulfur] cluster  (cytosol)
   Genes: (P_littoralis_Contig39_209_1) or (P_littoralis_Contig4_105_27) or (P_littoralis_Contig603_18_1) or (P_littoralis_Contig451_27_2)

ammonia assimilation cycle II
1. L-glutamate:ferredoxin oxidoreductase (transaminating) (GLUTAMATE-SYNTHASE-FERREDOXIN-RXN)
   2-oxoglutarate + L-glutamine + 2 a reduced ferredoxin [iron-sulfur] cluster + 2 H+ → 2 L-glutamate + 2 an oxidized ferredoxin [iron-sulfur] cluster  (cytosol)
   Genes: (P_littoralis_Contig39_209_1) or (P_littoralis_Contig4_105_27) or (P_littoralis_Contig603_18_1) or (P_littoralis_Contig451_27_2)
2. L-Glutamate:ammonia ligase (ADP-forming) (GLUTAMINESYN-RXN)
   ammonium + L-glutamate + ATP → H+ + L-glutamine + ADP + phosphate  (cytosol)
   Genes: (P_littoralis_Contig94_78_1) or (P_littoralis_Contig135_43_2) or (P_littoralis_Contig1438_6_1)

L-glutamate biosynthesis IV
1. L-glutamate:NAD+ oxidoreductase (transaminating) (GLUTAMATE-SYNTHASE-NADH-RXN)
   L-glutamine + 2-oxoglutarate + NADH + H+ → 2 L-glutamate + NAD+  (cytosol)
   Genes: (P_littoralis_Contig451_27_2) or (P_littoralis_Contig603_18_1) or (P_littoralis_Contig4_105_27)

ammonia assimilation cycle I
1. L-glutamate:NAD+ oxidoreductase (transaminating) (GLUTAMATE-SYNTHASE-NADH-RXN)
   L-glutamine + 2-oxoglutarate + NADH + H+ → 2 L-glutamate + NAD+  (cytosol)
   Genes: (P_littoralis_Contig451_27_2) or (P_littoralis_Contig603_18_1) or (P_littoralis_Contig4_105_27)
2. L-Glutamate:ammonia ligase (ADP-forming) (GLUTAMINESYN-RXN)
   ammonium + L-glutamate + ATP → H+ + L-glutamine + ADP + phosphate  (cytosol)
   Genes: (P_littoralis_Contig94_78_1) or (P_littoralis_Contig135_43_2) or (P_littoralis_Contig1438_6_1)

L-glutamine degradation II
1. L-Glutamate:NADP+ oxidoreductase (transaminating) (GLUTAMATESYN-RXN)
   L-glutamine + 2-oxoglutarate + NADPH + H+ → 2 L-glutamate + NADP+  (cytosol)
   Genes: (P_littoralis_Contig451_27_2) or (P_littoralis_Contig603_18_1) or (P_littoralis_Contig4_105_27)

L-glutamine degradation I
1. L-Glutamine amidohydrolase (GLUTAMIN-RXN)
   L-glutamine + H2O → L-glutamate + ammonia + H+  (cytosol)
   Genes: P_littoralis_Contig603_12_1

L-asparagine biosynthesis III (tRNA-dependent)
1. L-Glutamine amidohydrolase (GLUTAMIN-RXN)
   L-glutamine + H2O → L-glutamate + ammonia + H+  (cytosol)
   Genes: P_littoralis_Contig603_12_1

L-glutamate biosynthesis I
1. L-Glutamine amidohydrolase (GLUTAMIN-RXN)
   L-glutamine + H2O → L-glutamate + ammonia + H+  (cytosol)
   Genes: P_littoralis_Contig603_12_1

glutaminyl-tRNAgln biosynthesis via transamidation
1. L-Glutamine amidohydrolase (GLUTAMIN-RXN)
   L-glutamine + H2O → L-glutamate + ammonia + H+  (cytosol)
   Genes: P_littoralis_Contig603_12_1
2. RXN-9386
   a tRNAGln + L-glutamate + ATP → an L-glutamyl-[tRNAGln] + AMP + diphosphate  (cytosol)
   Genes: P_littoralis_Contig756_26_1

ammonia assimilation cycle III
1. L-Glutamine amidohydrolase (GLUTAMIN-RXN)
   L-glutamine + H2O → L-glutamate + ammonia + H+  (cytosol)
   Genes: P_littoralis_Contig603_12_1
2. L-Glutamate:ammonia ligase (ADP-forming) (GLUTAMINESYN-RXN)
   ammonium + L-glutamate + ATP → H+ + L-glutamine + ADP + phosphate  (cytosol)
   Genes: (P_littoralis_Contig94_78_1) or (P_littoralis_Contig135_43_2) or (P_littoralis_Contig1438_6_1)

L-aspartate degradation III (anaerobic)
1. L-Glutamate:ammonia ligase (ADP-forming) (GLUTAMINESYN-RXN)
   ammonium + L-glutamate + ATP → H+ + L-glutamine + ADP + phosphate  (cytosol)
   Genes: (P_littoralis_Contig94_78_1) or (P_littoralis_Contig135_43_2) or (P_littoralis_Contig1438_6_1)

L-aspartate degradation II (aerobic)
1. L-Glutamate:ammonia ligase (ADP-forming) (GLUTAMINESYN-RXN)
   ammonium + L-glutamate + ATP → H+ + L-glutamine + ADP + phosphate  (cytosol)
   Genes: (P_littoralis_Contig94_78_1) or (P_littoralis_Contig135_43_2) or (P_littoralis_Contig1438_6_1)

L-glutamine biosynthesis I
1. L-Glutamate:ammonia ligase (ADP-forming) (GLUTAMINESYN-RXN)
   ammonium + L-glutamate + ATP → H+ + L-glutamine + ADP + phosphate  (cytosol)
   Genes: (P_littoralis_Contig94_78_1) or (P_littoralis_Contig135_43_2) or (P_littoralis_Contig1438_6_1)

glutathione biosynthesis
1. L-Glutamate:L-cysteine gamma-ligase (ADP-forming) (GLUTCYSLIG-RXN)
   L-glutamate + L-cysteine + ATP → γ-L-glutamyl-L-cysteine + ADP + phosphate + H+  (cytosol)
   Genes: (P_littoralis_Contig208_40_1) or (P_littoralis_Contig225_69_12) or (P_littoralis_Contig225_69_12 and P_littoralis_Contig208_40_1)
2. gamma-L-Glutamyl-L-cysteine:glycine ligase (ADP-forming) (GLUTATHIONE-SYN-RXN)
   glycine + γ-L-glutamyl-L-cysteine + ATP → H+ + glutathione + ADP + phosphate  (cytosol)
   Genes: (P_littoralis_Contig152_9_1) or (P_littoralis_Contig17_204_1)

ergothioneine biosynthesis I (bacteria)
1. L-Glutamate:L-cysteine gamma-ligase (ADP-forming) (GLUTCYSLIG-RXN)
   L-glutamate + L-cysteine + ATP → γ-L-glutamyl-L-cysteine + ADP + phosphate + H+  (cytosol)
   Genes: (P_littoralis_Contig208_40_1) or (P_littoralis_Contig225_69_12) or (P_littoralis_Contig225_69_12 and P_littoralis_Contig208_40_1)

homoglutathione biosynthesis
1. L-Glutamate:L-cysteine gamma-ligase (ADP-forming) (GLUTCYSLIG-RXN)
   L-glutamate + L-cysteine + ATP → γ-L-glutamyl-L-cysteine + ADP + phosphate + H+  (cytosol)
   Genes: (P_littoralis_Contig208_40_1) or (P_littoralis_Contig225_69_12) or (P_littoralis_Contig225_69_12 and P_littoralis_Contig208_40_1)

L-glutamate biosynthesis III
1. L-Glutamate:NADP+ oxidoreductase (deaminating) (GLUTDEHYD-RXN)
   L-glutamate + H2O + NADP+ ⇌ ammonium + 2-oxoglutarate + NADPH + H+  (cytosol)
   Genes: (P_littoralis_Contig1443_2_1) or (P_littoralis_Contig204_74_2) or (P_littoralis_Contig438_4_1 and P_littoralis_Contig1443_2_1)

glucosylglycerol biosynthesis
1. sn-Glycerol-3-phosphate:NAD+ 2-oxidoreductase (GLYC3PDEHYDROGBIOSYN-RXN)
   glycerone phosphate + NAD(P)H + H+ → sn-glycerol 3-phosphate + NAD(P)+  (cytosol)
   Genes: P_littoralis_Contig738_6_1
2. alpha-D-Glucose 1-phosphate 1,6-phosphomutase (PHOSPHOGLUCMUT-RXN)
   α-D-glucopyranose 1-phosphate ⇌ D-glucopyranose 6-phosphate  (cytosol)
   Genes: (P_littoralis_Contig161_61_1) or (P_littoralis_Contig10_144_2) or (P_littoralis_Contig31_4_1) or (P_littoralis_Contig605_1_3) or (P_littoralis_Contig449_27_1) or (P_littoralis_Contig15_25_1) or (P_littoralis_Contig186_115_1) or (P_littoralis_Contig688_17_1) or (P_littoralis_Contig994_13_1 and P_littoralis_Contig154_103_1 and P_littoralis_Contig15_25_1) or (P_littoralis_Contig994_13_1)

glycerol degradation I
1. ATP:glycerol 3-phosphotransferase (GLYCEROL-KIN-RXN)
   glycerol + ATP ⇌ H+ + sn-glycerol 3-phosphate + ADP  (cytosol)
   Genes: P_littoralis_Contig121_54_1
2. DL-glycerol 3-phosphate oxidase (misleading) (RXN-15745)
   an electron-transfer quinone + sn-glycerol 3-phosphate → an electron-transfer quinol + glycerone phosphate  (cytosol)
   Genes: (P_littoralis_Contig63_129_1) or (P_littoralis_Contig158_94_6)

glycerol degradation II
1. ATP:glycerone phosphotransferase (GLYCERONE-KINASE-RXN)
   dihydroxyacetone + ATP → H+ + glycerone phosphate + ADP  (cytosol)
   Genes: P_littoralis_Contig5_199_3

guadinomine B biosynthesis
1. L-Arginine:glycine amidinotransferase (GLYCINE-AMIDINOTRANSFERASE-RXN)
   L-arginine + glycine → L-ornithine + guanidinoacetate  (cytosol)
   Genes: P_littoralis_Contig214_34_1

creatine biosynthesis
1. L-Arginine:glycine amidinotransferase (GLYCINE-AMIDINOTRANSFERASE-RXN)
   L-arginine + glycine → L-ornithine + guanidinoacetate  (cytosol)
   Genes: P_littoralis_Contig214_34_1
2. S-Adenosyl-L-methionine:guanidinoacetate N-methyltransferase (GUANIDINOACETATE-N-METHYLTRANSFERASE-RXN)
   S-adenosyl-L-methionine + guanidinoacetate → H+ + S-adenosyl-L-homocysteine + creatine  (cytosol)
   Genes: P_littoralis_Contig157_39_6

cylindrospermopsin biosynthesis
1. L-Arginine:glycine amidinotransferase (GLYCINE-AMIDINOTRANSFERASE-RXN)
   L-arginine + glycine → L-ornithine + guanidinoacetate  (cytosol)
   Genes: P_littoralis_Contig214_34_1

L-arabinose degradation IV
1. Glycolate:NAD+ oxidoreductase (GLYCOLATE-REDUCTASE-RXN)
   glycolate + NAD+ ⇌ H+ + NADH + glyoxylate  (cytosol)
   Genes: P_littoralis_Contig6_44_3
2. L-Malate glyoxylate-lyase (CoA-acetylating) (MALSYN-RXN)
   acetyl-CoA + H2O + glyoxylate → H+ + (S)-malate + coenzyme A  (cytosol)
   Genes: P_littoralis_Contig142_126_1

D-xylose degradation IV
1. Glycolate:NAD+ oxidoreductase (GLYCOLATE-REDUCTASE-RXN)
   glycolate + NAD+ ⇌ H+ + NADH + glyoxylate  (cytosol)
   Genes: P_littoralis_Contig6_44_3
2. L-Malate glyoxylate-lyase (CoA-acetylating) (MALSYN-RXN)
   acetyl-CoA + H2O + glyoxylate → H+ + (S)-malate + coenzyme A  (cytosol)
   Genes: P_littoralis_Contig142_126_1

glycolate and glyoxylate degradation II
1. glycolate dehydrogenase (GLYCOLATEDEHYDRO-RXN)
   an oxidized electron carrier + glycolate → a reduced two electron carrier + glyoxylate  (cytosol)
   Genes: P_littoralis_Contig270_92_1
2. L-Malate glyoxylate-lyase (CoA-acetylating) (MALSYN-RXN)
   acetyl-CoA + H2O + glyoxylate → H+ + (S)-malate + coenzyme A  (cytosol)
   Genes: P_littoralis_Contig142_126_1

glycolate and glyoxylate degradation I
1. glycolate dehydrogenase (GLYCOLATEDEHYDRO-RXN)
   an oxidized electron carrier + glycolate → a reduced two electron carrier + glyoxylate  (cytosol)
   Genes: P_littoralis_Contig270_92_1

glycolate and glyoxylate degradation III
1. glycolate dehydrogenase (GLYCOLATEDEHYDRO-RXN)
   an oxidized electron carrier + glycolate → a reduced two electron carrier + glyoxylate  (cytosol)
   Genes: P_littoralis_Contig270_92_1

glycerophosphodiester degradation
1. GLYCPDIESTER-RXN
   H2O + a glycerophosphodiester → an alcohol + sn-glycerol 3-phosphate + H+  (cytosol)
   Genes: (P_littoralis_Contig1151_7_1 and P_littoralis_Contig214_27_1 and P_littoralis_Contig1399_12_1 and P_littoralis_Contig36_130_1 and P_littoralis_Contig312_2_1 and P_littoralis_Contig308_24_1 and P_littoralis_Contig743_1_1 and P_littoralis_Contig441_44_1 and P_littoralis_Contig1011_2_1 and P_littoralis_Contig631_19_1 and P_littoralis_Contig213_60_1 and P_littoralis_Contig16_3_1 and P_littoralis_Contig580_27_1 and P_littoralis_Contig50_103_1 and P_littoralis_Contig341_58_1 and P_littoralis_Contig250_4_1 and P_littoralis_Contig87_33_1 and P_littoralis_Contig217_62_2 and P_littoralis_Contig1028_9_1 and P_littoralis_Contig126_4_1 and P_littoralis_Contig303_53_1 and P_littoralis_Contig250_2_1 and P_littoralis_Contig366_25_1 and P_littoralis_Contig139_25_1 and P_littoralis_Contig39_163_1 and P_littoralis_Contig416_81_1 and P_littoralis_Contig158_34_1 and P_littoralis_Contig702_30_1 and P_littoralis_Contig23_61_1 and P_littoralis_Contig631_17_1 and P_littoralis_Contig47_48_1 and P_littoralis_Contig735_44_1 and P_littoralis_Contig171_93_1 and P_littoralis_Contig192_50_1 and P_littoralis_Contig47_113_1 and P_littoralis_Contig80_16_2 and P_littoralis_Contig97_13_1 and P_littoralis_Contig97_11_1 and P_littoralis_Contig212_82_1 and P_littoralis_Contig1399_11_1 and P_littoralis_Contig329_49_1 and P_littoralis_Contig254_36_1 and P_littoralis_Contig74_163_1 and P_littoralis_Contig852_15_1 and P_littoralis_Contig580_28_1) or (P_littoralis_Contig486_9_2) or (P_littoralis_Contig81_158_1) or (P_littoralis_Contig148_5_2) or (P_littoralis_Contig503_23_1) or (P_littoralis_Contig47_29_1)
2. DL-glycerol 3-phosphate oxidase (misleading) (RXN-15745)
   an electron-transfer quinone + sn-glycerol 3-phosphate → an electron-transfer quinol + glycerone phosphate  (cytosol)
   Genes: (P_littoralis_Contig63_129_1) or (P_littoralis_Contig158_94_6)

glycine biosynthesis I
1. 5,10-Methylenetetrahydrofolate:glycine hydroxymethyltransferase (GLYOHMETRANS-RXN)
   L-serine + a tetrahydrofolate ⇌ glycine + a 5,10-methylenetetrahydrofolate + H2O  (cytosol)
   Genes: (P_littoralis_Contig352_1_1) or (P_littoralis_Contig62_88_1) or (P_littoralis_Contig688_19_2) or (P_littoralis_Contig352_1_1 and P_littoralis_Contig688_19_2)

methylglyoxal degradation I
1. (R)-S-Lactoylglutathione methylglyoxal-lyase (isomerizing) (GLYOXI-RXN)
   (R)-S-lactoylglutathione ⇌ methylglyoxal + glutathione  (cytosol)
   Genes: (P_littoralis_Contig961_4_1) or (P_littoralis_Contig204_85_3) or (P_littoralis_Contig1090_12_2) or (P_littoralis_Contig4_327_1) or (P_littoralis_Contig71_69_2) or (P_littoralis_Contig62_81_1) or (P_littoralis_Contig456_15_4) or (P_littoralis_Contig751_13_3)
2. S-(2-Hydroxyacyl)glutathione hydrolase (GLYOXII-RXN)
   (R)-S-lactoylglutathione + H2O → H+ + glutathione + (R)-lactate  (cytosol)
   Genes: (P_littoralis_Contig269_21_2) or (P_littoralis_Contig189_49_2) or (P_littoralis_Contig76_63_1) or (P_littoralis_Contig1438_2_1)

ipsdienol biosynthesis
1. prenyltransferase (GPPSYN-RXN)
   prenyl diphosphate + 3-methylbut-3-en-1-yl diphosphate → geranyl diphosphate + diphosphate  (cytosol)
   Genes: (P_littoralis_Contig535_18_2) or (P_littoralis_Contig157_94_1) or (P_littoralis_Contig63_21_4) or (P_littoralis_Contig24_121_2) or (P_littoralis_Contig362_45_7) or (P_littoralis_Contig1_283_1) or (P_littoralis_Contig260_47_2) or (P_littoralis_Contig133_79_1) or (P_littoralis_Contig617_32_3) or (P_littoralis_Contig357_28_2) or (P_littoralis_Contig1067_13_1) or (P_littoralis_Contig40_161_3) or (P_littoralis_Contig108_101_1) or (P_littoralis_Contig32_179_3) or (P_littoralis_Contig110_49_4) or (P_littoralis_Contig222_9_1) or (P_littoralis_Contig332_14_9) or (P_littoralis_Contig18_73_3) or (P_littoralis_Contig9_318_1) or (P_littoralis_Contig209_40_2) or (P_littoralis_Contig340_30_1) or (P_littoralis_Contig83_32_2) or (P_littoralis_Contig586_27_1) or (P_littoralis_Contig44_130_3) or (P_littoralis_Contig282_3_1) or (P_littoralis_Contig370_37_2) or (P_littoralis_Contig422_32_5)

(3R)-linalool biosynthesis
1. prenyltransferase (GPPSYN-RXN)
   prenyl diphosphate + 3-methylbut-3-en-1-yl diphosphate → geranyl diphosphate + diphosphate  (cytosol)
   Genes: (P_littoralis_Contig535_18_2) or (P_littoralis_Contig157_94_1) or (P_littoralis_Contig63_21_4) or (P_littoralis_Contig24_121_2) or (P_littoralis_Contig362_45_7) or (P_littoralis_Contig1_283_1) or (P_littoralis_Contig260_47_2) or (P_littoralis_Contig133_79_1) or (P_littoralis_Contig617_32_3) or (P_littoralis_Contig357_28_2) or (P_littoralis_Contig1067_13_1) or (P_littoralis_Contig40_161_3) or (P_littoralis_Contig108_101_1) or (P_littoralis_Contig32_179_3) or (P_littoralis_Contig110_49_4) or (P_littoralis_Contig222_9_1) or (P_littoralis_Contig332_14_9) or (P_littoralis_Contig18_73_3) or (P_littoralis_Contig9_318_1) or (P_littoralis_Contig209_40_2) or (P_littoralis_Contig340_30_1) or (P_littoralis_Contig83_32_2) or (P_littoralis_Contig586_27_1) or (P_littoralis_Contig44_130_3) or (P_littoralis_Contig282_3_1) or (P_littoralis_Contig370_37_2) or (P_littoralis_Contig422_32_5)

linalool biosynthesis I
1. prenyltransferase (GPPSYN-RXN)
   prenyl diphosphate + 3-methylbut-3-en-1-yl diphosphate → geranyl diphosphate + diphosphate  (cytosol)
   Genes: (P_littoralis_Contig535_18_2) or (P_littoralis_Contig157_94_1) or (P_littoralis_Contig63_21_4) or (P_littoralis_Contig24_121_2) or (P_littoralis_Contig362_45_7) or (P_littoralis_Contig1_283_1) or (P_littoralis_Contig260_47_2) or (P_littoralis_Contig133_79_1) or (P_littoralis_Contig617_32_3) or (P_littoralis_Contig357_28_2) or (P_littoralis_Contig1067_13_1) or (P_littoralis_Contig40_161_3) or (P_littoralis_Contig108_101_1) or (P_littoralis_Contig32_179_3) or (P_littoralis_Contig110_49_4) or (P_littoralis_Contig222_9_1) or (P_littoralis_Contig332_14_9) or (P_littoralis_Contig18_73_3) or (P_littoralis_Contig9_318_1) or (P_littoralis_Contig209_40_2) or (P_littoralis_Contig340_30_1) or (P_littoralis_Contig83_32_2) or (P_littoralis_Contig586_27_1) or (P_littoralis_Contig44_130_3) or (P_littoralis_Contig282_3_1) or (P_littoralis_Contig370_37_2) or (P_littoralis_Contig422_32_5)

viridicatumtoxin biosynthesis
1. prenyltransferase (GPPSYN-RXN)
   prenyl diphosphate + 3-methylbut-3-en-1-yl diphosphate → geranyl diphosphate + diphosphate  (cytosol)
   Genes: (P_littoralis_Contig535_18_2) or (P_littoralis_Contig157_94_1) or (P_littoralis_Contig63_21_4) or (P_littoralis_Contig24_121_2) or (P_littoralis_Contig362_45_7) or (P_littoralis_Contig1_283_1) or (P_littoralis_Contig260_47_2) or (P_littoralis_Contig133_79_1) or (P_littoralis_Contig617_32_3) or (P_littoralis_Contig357_28_2) or (P_littoralis_Contig1067_13_1) or (P_littoralis_Contig40_161_3) or (P_littoralis_Contig108_101_1) or (P_littoralis_Contig32_179_3) or (P_littoralis_Contig110_49_4) or (P_littoralis_Contig222_9_1) or (P_littoralis_Contig332_14_9) or (P_littoralis_Contig18_73_3) or (P_littoralis_Contig9_318_1) or (P_littoralis_Contig209_40_2) or (P_littoralis_Contig340_30_1) or (P_littoralis_Contig83_32_2) or (P_littoralis_Contig586_27_1) or (P_littoralis_Contig44_130_3) or (P_littoralis_Contig282_3_1) or (P_littoralis_Contig370_37_2) or (P_littoralis_Contig422_32_5)

mono-trans, poly-cis decaprenyl phosphate biosynthesis
1. Isopentenyl-diphosphate delta3-delta2-isomerase (IPPISOM-RXN)
   3-methylbut-3-en-1-yl diphosphate ⇌ prenyl diphosphate  (cytosol)
   Genes: (P_littoralis_Contig133_79_1) or (P_littoralis_Contig131_1_1) or (P_littoralis_Contig693_18_1)
2. prenyltransferase (GPPSYN-RXN)
   prenyl diphosphate + 3-methylbut-3-en-1-yl diphosphate → geranyl diphosphate + diphosphate  (cytosol)
   Genes: (P_littoralis_Contig535_18_2) or (P_littoralis_Contig157_94_1) or (P_littoralis_Contig63_21_4) or (P_littoralis_Contig24_121_2) or (P_littoralis_Contig362_45_7) or (P_littoralis_Contig1_283_1) or (P_littoralis_Contig260_47_2) or (P_littoralis_Contig133_79_1) or (P_littoralis_Contig617_32_3) or (P_littoralis_Contig357_28_2) or (P_littoralis_Contig1067_13_1) or (P_littoralis_Contig40_161_3) or (P_littoralis_Contig108_101_1) or (P_littoralis_Contig32_179_3) or (P_littoralis_Contig110_49_4) or (P_littoralis_Contig222_9_1) or (P_littoralis_Contig332_14_9) or (P_littoralis_Contig18_73_3) or (P_littoralis_Contig9_318_1) or (P_littoralis_Contig209_40_2) or (P_littoralis_Contig340_30_1) or (P_littoralis_Contig83_32_2) or (P_littoralis_Contig586_27_1) or (P_littoralis_Contig44_130_3) or (P_littoralis_Contig282_3_1) or (P_littoralis_Contig370_37_2) or (P_littoralis_Contig422_32_5)

(3S)-linalool biosynthesis
1. prenyltransferase (GPPSYN-RXN)
   prenyl diphosphate + 3-methylbut-3-en-1-yl diphosphate → geranyl diphosphate + diphosphate  (cytosol)
   Genes: (P_littoralis_Contig535_18_2) or (P_littoralis_Contig157_94_1) or (P_littoralis_Contig63_21_4) or (P_littoralis_Contig24_121_2) or (P_littoralis_Contig362_45_7) or (P_littoralis_Contig1_283_1) or (P_littoralis_Contig260_47_2) or (P_littoralis_Contig133_79_1) or (P_littoralis_Contig617_32_3) or (P_littoralis_Contig357_28_2) or (P_littoralis_Contig1067_13_1) or (P_littoralis_Contig40_161_3) or (P_littoralis_Contig108_101_1) or (P_littoralis_Contig32_179_3) or (P_littoralis_Contig110_49_4) or (P_littoralis_Contig222_9_1) or (P_littoralis_Contig332_14_9) or (P_littoralis_Contig18_73_3) or (P_littoralis_Contig9_318_1) or (P_littoralis_Contig209_40_2) or (P_littoralis_Contig340_30_1) or (P_littoralis_Contig83_32_2) or (P_littoralis_Contig586_27_1) or (P_littoralis_Contig44_130_3) or (P_littoralis_Contig282_3_1) or (P_littoralis_Contig370_37_2) or (P_littoralis_Contig422_32_5)

geranyl diphosphate biosynthesis
1. prenyltransferase (GPPSYN-RXN)
   prenyl diphosphate + 3-methylbut-3-en-1-yl diphosphate → geranyl diphosphate + diphosphate  (cytosol)
   Genes: (P_littoralis_Contig535_18_2) or (P_littoralis_Contig157_94_1) or (P_littoralis_Contig63_21_4) or (P_littoralis_Contig24_121_2) or (P_littoralis_Contig362_45_7) or (P_littoralis_Contig1_283_1) or (P_littoralis_Contig260_47_2) or (P_littoralis_Contig133_79_1) or (P_littoralis_Contig617_32_3) or (P_littoralis_Contig357_28_2) or (P_littoralis_Contig1067_13_1) or (P_littoralis_Contig40_161_3) or (P_littoralis_Contig108_101_1) or (P_littoralis_Contig32_179_3) or (P_littoralis_Contig110_49_4) or (P_littoralis_Contig222_9_1) or (P_littoralis_Contig332_14_9) or (P_littoralis_Contig18_73_3) or (P_littoralis_Contig9_318_1) or (P_littoralis_Contig209_40_2) or (P_littoralis_Contig340_30_1) or (P_littoralis_Contig83_32_2) or (P_littoralis_Contig586_27_1) or (P_littoralis_Contig44_130_3) or (P_littoralis_Contig282_3_1) or (P_littoralis_Contig370_37_2) or (P_littoralis_Contig422_32_5)

tetrahydromonapterin biosynthesis
1. GTP 7,8-8,9-dihydrolase (GTP-CYCLOHYDRO-I-RXN)
   GTP + H2O → H+ + formate + 7,8-dihydroneopterin 3'-triphosphate  (cytosol)
   Genes: P_littoralis_Contig738_5_1

preQ0 biosynthesis
1. GTP 7,8-8,9-dihydrolase (GTP-CYCLOHYDRO-I-RXN)
   GTP + H2O → H+ + formate + 7,8-dihydroneopterin 3'-triphosphate  (cytosol)
   Genes: P_littoralis_Contig738_5_1

L-arginine degradation X (arginine monooxygenase pathway)
1. 4-Guanidinobutanamide amidohydrolase (GUANIDINOBUTANAMIDE-NH3-RXN)
   4-guanidinobutyramide + H2O → ammonium + 4-guanidinobutanoate  (cytosol)
   Genes: P_littoralis_Contig450_55_1

guanine and guanosine salvage II
1. guanosine hydrolase (RXN0-366)
   guanosine + H2O → guanine + D-ribofuranose  (cytosol)
   Genes: (P_littoralis_Contig142_56_1) or (P_littoralis_Contig390_17_2) or (P_littoralis_Contig733_19_5)
2. GMP:pyrophosphate phosphoribosyltransferase (GUANPRIBOSYLTRAN-RXN)
   guanine + 5-phospho-α-D-ribose 1-diphosphate → GMP + diphosphate  (cytosol)
   Genes: P_littoralis_Contig10_107_1

guanine and guanosine salvage
1. GMP:pyrophosphate phosphoribosyltransferase (GUANPRIBOSYLTRAN-RXN)
   guanine + 5-phospho-α-D-ribose 1-diphosphate → GMP + diphosphate  (cytosol)
   Genes: P_littoralis_Contig10_107_1

tetrahydromethanopterin biosynthesis
1. 2-Amino-4-hydroxy-6-(D-erythro-1,2,3-trihydroxypropyl)-7,8- (H2NEOPTERINALDOL-RXN)
   D-erythro-7,8-dihydroneopterin → glycolaldehyde + 6-(hydroxymethyl)-7,8-dihydropterin  (cytosol)
   Genes: P_littoralis_Contig201_44_4
2. RXN-15733
   6-[1-hydroxyethyl]-7-methyl-7,8-dihydropterin + ATP → AMP + [1-(2-amino-7-methyl-4-oxo-7,8-dihydro-3H-pteridin-6-yl)]ethyl diphosphate + H+  (cytosol)
   Genes: P_littoralis_Contig201_44_4

6-hydroxymethyl-dihydropterin diphosphate biosynthesis II (Methanocaldococcus)
1. 2-Amino-4-hydroxy-6-(D-erythro-1,2,3-trihydroxypropyl)-7,8- (H2NEOPTERINALDOL-RXN)
   D-erythro-7,8-dihydroneopterin → glycolaldehyde + 6-(hydroxymethyl)-7,8-dihydropterin  (cytosol)
   Genes: P_littoralis_Contig201_44_4
2. ATP:2-amino-4-hydroxy-6-hydroxymethyl-7,8-dihydropteridine (H2PTERIDINEPYROPHOSPHOKIN-RXN)
   6-(hydroxymethyl)-7,8-dihydropterin + ATP → H+ + (7,8-dihydropterin-6-yl)methyl diphosphate + AMP  (cytosol)
   Genes: P_littoralis_Contig201_44_4

6-hydroxymethyl-dihydropterin diphosphate biosynthesis V (Pyrococcus)
1. ATP:2-amino-4-hydroxy-6-hydroxymethyl-7,8-dihydropteridine (H2PTERIDINEPYROPHOSPHOKIN-RXN)
   6-(hydroxymethyl)-7,8-dihydropterin + ATP → H+ + (7,8-dihydropterin-6-yl)methyl diphosphate + AMP  (cytosol)
   Genes: P_littoralis_Contig201_44_4

tetrahydrofolate biosynthesis II
1. 2-Amino-4-hydroxy-6-hydroxymethyl-7,8-dihydropteridine- (H2PTEROATESYNTH-RXN)
   (7,8-dihydropterin-6-yl)methyl diphosphate + 4-aminobenzoate → 7,8-dihydropteroate + diphosphate  (cytosol)
   Genes: P_littoralis_Contig201_44_4
2. RXN2DNV-43
   L-glutamate + tetrahydropteroate + ATP → 5,6,7,8-tetrahydrofolate + phosphate + ADP + H+  (cytosol)
   Genes: (P_littoralis_Contig200_89_1) or (P_littoralis_Contig103_16_5)

heme a biosynthesis
1. heme o biosynthesis (HEMEOSYN-RXN)
   protoheme + (2E,6E)-farnesyl diphosphate + H2O → ferroheme o + diphosphate  (cytosol)
   Genes: P_littoralis_Contig18_73_3

histamine biosynthesis
1. L-Histidine carboxy-lyase (HISTIDINE-DECARBOXYLASE-RXN)
   H+ + L-histidine → CO2 + histamine  (cytosol)
   Genes: P_littoralis_Contig960_4_1 and P_littoralis_Contig85_52_1

acyl carrier protein activation
1. holo-[acyl-carrier-protein] synthase (HOLO-ACP-SYNTH-RXN)
   all apo-acyl carrier proteins + coenzyme A → adenosine 3',5'-bisphosphate + all holo-acyl carrier proteins + H+  (cytosol)
   Genes: (P_littoralis_Contig88_96_26) or (P_littoralis_Contig22_16_1) or (P_littoralis_Contig22_15_1)

acyl carrier protein metabolism
1. holo-[acyl-carrier-protein] synthase (HOLO-ACP-SYNTH-RXN)
   all apo-acyl carrier proteins + coenzyme A → adenosine 3',5'-bisphosphate + all holo-acyl carrier proteins + H+  (cytosol)
   Genes: (P_littoralis_Contig88_96_26) or (P_littoralis_Contig22_16_1) or (P_littoralis_Contig22_15_1)

cytochrome c biogenesis (system II type)
1. cytochrome c heme-lyase (HOLOCYTOCHROME-C-SYNTHASE-RXN)
   protoheme + an apo-[c-type cytochrome] with reduced L-cysteine residues → a c-type cytochrome  (cytosol)
   Genes: (P_littoralis_Contig890_33_2) or (P_littoralis_Contig392_37_1)

cytochrome c biogenesis (system III type)
1. cytochrome c heme-lyase (HOLOCYTOCHROME-C-SYNTHASE-RXN)
   protoheme + an apo-[c-type cytochrome] with reduced L-cysteine residues → a c-type cytochrome  (cytosol)
   Genes: (P_littoralis_Contig890_33_2) or (P_littoralis_Contig392_37_1)

L-methionine biosynthesis III
1. 5-methyltetrahydropteroyltri-L-glutamate:L-homocysteine S-methyltransferase (HOMOCYSMET-RXN)
   5-methyltetrahydropteroyl tri-L-glutamate + L-homocysteine → tetrahydropteroyl tri-L-glutamate + L-methionine  (cytosol)
   Genes: (P_littoralis_Contig69_12_1) or (P_littoralis_Contig146_82_2)
2. 5-Methyltetrahydrofolate:L-homocysteine S-methyltransferase (HOMOCYSMETB12-RXN)
   a 5-methyltetrahydrofolate + L-homocysteine → L-methionine + a tetrahydrofolate  (cytosol)
   Genes: (P_littoralis_Contig146_82_2) or (P_littoralis_Contig69_12_1)

L-threonine biosynthesis
1. ATP:L-homoserine O-phosphotransferase (HOMOSERKIN-RXN)
   L-homoserine + ATP → O-phospho-L-homoserine + ADP + H+  (cytosol)
   Genes: (P_littoralis_Contig537_14_1) or (P_littoralis_Contig214_122_5)
2. O-Phospho-L-homoserine phospho-lyase (adding water) (THRESYN-RXN)
   O-phospho-L-homoserine + H2O → phosphate + L-threonine  (cytosol)
   Genes: P_littoralis_Contig48_87_1

dhurrin degradation
1. 4-Hydroxymandelonitrile hydroxybenzaldehyde-lyase (HYDROXYMANDELONITRILE-LYASE-RXN)
   (S)-4-hydroxymandelonitrile → 4-hydroxybenzaldehyde + hydrogen cyanide  (cytosol)
   Genes: P_littoralis_Contig22_182_8

mevalonate degradation
1. (S)-3-Hydroxy-3-methylglutaryl-CoA acetoacetate-lyase (HYDROXYMETHYLGLUTARYL-COA-LYASE-RXN)
   (S)-3-hydroxy-3-methylglutaryl-CoA → acetoacetate + acetyl-CoA  (cytosol)
   Genes: (P_littoralis_Contig68_111_2) or (P_littoralis_Contig64_115_2)

ferrichrome A biosynthesis
1. (S)-3-Hydroxy-3-methylglutaryl-CoA acetoacetyl-CoA-lyase (HYDROXYMETHYLGLUTARYL-COA-SYNTHASE-RXN)
   acetoacetyl-CoA + H2O + acetyl-CoA ⇌ H+ + coenzyme A + (S)-3-hydroxy-3-methylglutaryl-CoA  (cytosol)
   Genes: (P_littoralis_Contig1091_10_3) or (P_littoralis_Contig121_49_13) or (P_littoralis_Contig686_23_1) or (P_littoralis_Contig1091_10_3 and P_littoralis_Contig121_49_13) or (P_littoralis_Contig1_391_49)
2. (S)-3-Hydroxy-3-methylglutaryl-CoA hydro-lyase (METHYLGLUTACONYL-COA-HYDRATASE-RXN)
   (S)-3-hydroxy-3-methylglutaryl-CoA ⇌ H2O + 3-methylglutaconyl-CoA  (cytosol)
   Genes: (P_littoralis_Contig153_103_5) or (P_littoralis_Contig205_56_2)

L-serine biosynthesis II
1. hydroxypyruvate reductase (HYDROXYPYRUVATE-REDUCTASE-RXN)
   D-glycerate + NAD(P)+ ⇌ hydroxypyruvate + NAD(P)H + H+  (cytosol)
   Genes: (P_littoralis_Contig6_194_10 and P_littoralis_Contig155_63_4) or (P_littoralis_Contig133_111_1) or (P_littoralis_Contig82_116_9) or (P_littoralis_Contig6_194_10) or (P_littoralis_Contig155_63_4)

2,3-dihydroxybenzoate biosynthesis
1. Chorismate hydroxymutase (ISOCHORSYN-RXN)
   chorismate ⇌ isochorismate  (cytosol)
   Genes: (P_littoralis_Contig349_47_2) or (P_littoralis_Contig271_14_104)

salicylate biosynthesis II
1. Chorismate hydroxymutase (ISOCHORSYN-RXN)
   chorismate ⇌ isochorismate  (cytosol)
   Genes: (P_littoralis_Contig349_47_2) or (P_littoralis_Contig271_14_104)

salicylate biosynthesis I
1. Chorismate hydroxymutase (ISOCHORSYN-RXN)
   chorismate ⇌ isochorismate  (cytosol)
   Genes: (P_littoralis_Contig349_47_2) or (P_littoralis_Contig271_14_104)

4-deoxy-L-threo-hex-4-enopyranuronate degradation
1. 2-dehydro-3-deoxy-D-gluconate-6-phosphate (KDPGALDOL-RXN)
   2-dehydro-3-deoxy-D-gluconate 6-phosphate → D-glyceraldehyde 3-phosphate + pyruvate  (cytosol)
   Genes: P_littoralis_Contig314_3_2

D-glucosaminate degradation
1. 2-dehydro-3-deoxy-D-gluconate-6-phosphate (KDPGALDOL-RXN)
   2-dehydro-3-deoxy-D-gluconate 6-phosphate → D-glyceraldehyde 3-phosphate + pyruvate  (cytosol)
   Genes: P_littoralis_Contig314_3_2

D-fructuronate degradation
1. 2-dehydro-3-deoxy-D-gluconate-6-phosphate (KDPGALDOL-RXN)
   2-dehydro-3-deoxy-D-gluconate 6-phosphate → D-glyceraldehyde 3-phosphate + pyruvate  (cytosol)
   Genes: P_littoralis_Contig314_3_2

Entner-Doudoroff shunt
1. 2-dehydro-3-deoxy-D-gluconate-6-phosphate (KDPGALDOL-RXN)
   2-dehydro-3-deoxy-D-gluconate 6-phosphate → D-glyceraldehyde 3-phosphate + pyruvate  (cytosol)
   Genes: P_littoralis_Contig314_3_2

D-galacturonate degradation I
1. 2-dehydro-3-deoxy-D-gluconate-6-phosphate (KDPGALDOL-RXN)
   2-dehydro-3-deoxy-D-gluconate 6-phosphate → D-glyceraldehyde 3-phosphate + pyruvate  (cytosol)
   Genes: P_littoralis_Contig314_3_2

3,6-anhydro-alpha-L-galactopyranose degradation
1. 2-dehydro-3-deoxy-D-gluconate-6-phosphate (KDPGALDOL-RXN)
   2-dehydro-3-deoxy-D-gluconate 6-phosphate → D-glyceraldehyde 3-phosphate + pyruvate  (cytosol)
   Genes: P_littoralis_Contig314_3_2

3-hydroxy-4-methyl-anthranilate biosynthesis I
1. Kynurenine 3-monooxygenase (KYNURENINE-3-MONOOXYGENASE-RXN)
   L-kynurenine + dioxygen + NADPH + H+ → 3-hydroxy-L-kynurenine + H2O + NADP+  (cytosol)
   Genes: (P_littoralis_Contig1003_13_2) or (P_littoralis_Contig53_26_1 and P_littoralis_Contig444_26_1 and P_littoralis_Contig444_28_1) or (P_littoralis_Contig898_7_1) or (P_littoralis_Contig82_59_2) or (P_littoralis_Contig362_17_2) or (P_littoralis_Contig2_125_1) or (P_littoralis_Contig6_302_1 and P_littoralis_Contig6_307_1) or (P_littoralis_Contig1003_17_1) or (P_littoralis_Contig72_33_2)
2. D-tryptophan:oxygen 2,3-oxidoreductase (decyclizing) (RXN-8665)
   L-tryptophan + dioxygen → N-Formyl-L-kynurenine  (cytosol)
   Genes: P_littoralis_Contig565_32_2

3-hydroxy-4-methyl-anthranilate biosynthesis II
1. Kynurenine 3-monooxygenase (KYNURENINE-3-MONOOXYGENASE-RXN)
   L-kynurenine + dioxygen + NADPH + H+ → 3-hydroxy-L-kynurenine + H2O + NADP+  (cytosol)
   Genes: (P_littoralis_Contig1003_13_2) or (P_littoralis_Contig53_26_1 and P_littoralis_Contig444_26_1 and P_littoralis_Contig444_28_1) or (P_littoralis_Contig898_7_1) or (P_littoralis_Contig82_59_2) or (P_littoralis_Contig362_17_2) or (P_littoralis_Contig2_125_1) or (P_littoralis_Contig6_302_1 and P_littoralis_Contig6_307_1) or (P_littoralis_Contig1003_17_1) or (P_littoralis_Contig72_33_2)
2. D-tryptophan:oxygen 2,3-oxidoreductase (decyclizing) (RXN-8665)
   L-tryptophan + dioxygen → N-Formyl-L-kynurenine  (cytosol)
   Genes: P_littoralis_Contig565_32_2

L-tryptophan degradation to 2-amino-3-carboxymuconate semialdehyde
1. Kynurenine 3-monooxygenase (KYNURENINE-3-MONOOXYGENASE-RXN)
   L-kynurenine + dioxygen + NADPH + H+ → 3-hydroxy-L-kynurenine + H2O + NADP+  (cytosol)
   Genes: (P_littoralis_Contig1003_13_2) or (P_littoralis_Contig53_26_1 and P_littoralis_Contig444_26_1 and P_littoralis_Contig444_28_1) or (P_littoralis_Contig898_7_1) or (P_littoralis_Contig82_59_2) or (P_littoralis_Contig362_17_2) or (P_littoralis_Contig2_125_1) or (P_littoralis_Contig6_302_1 and P_littoralis_Contig6_307_1) or (P_littoralis_Contig1003_17_1) or (P_littoralis_Contig72_33_2)
2. D-tryptophan:oxygen 2,3-oxidoreductase (decyclizing) (RXN-8665)
   L-tryptophan + dioxygen → N-Formyl-L-kynurenine  (cytosol)
   Genes: P_littoralis_Contig565_32_2

L-arabinose degradation II
1. L-Arabitol:NAD+ 4-oxidoreductase (L-xylulose-forming) (L-ARABINITOL-4-DEHYDROGENASE-RXN)
   L-arabinitol + NAD+ ⇌ L-xylulose + NADH + H+  (cytosol)
   Genes: P_littoralis_Contig30_152_3
2. Xylitol:NADP+ 4-oxidoreductase (L-xylulose-forming) (L-XYLULOSE-REDUCTASE-RXN)
   xylitol + NADP+ ⇌ L-xylulose + NADPH + H+  (cytosol)
   Genes: (P_littoralis_Contig428_5_3) or (P_littoralis_Contig479_69_2) or (P_littoralis_Contig479_69_2 and P_littoralis_Contig428_5_3)

superpathway of nicotine biosynthesis
1. L-aspartate oxidase (L-ASPARTATE-OXID-RXN)
   L-aspartate + dioxygen → H+ + 2-iminosuccinate + hydrogen peroxide  (cytosol)
   Genes: P_littoralis_Contig1204_7_1
2. Nicotinate-nucleotide:pyrophosphate phosphoribosyltransferase (QUINOPRIBOTRANS-RXN)
   5-phospho-α-D-ribose 1-diphosphate + quinolinate + 2 H+ → β-nicotinate D-ribonucleotide + diphosphate + CO2  (cytosol)
   Genes: (P_littoralis_Contig74_129_3) or (P_littoralis_Contig263_1_3) or (P_littoralis_Contig236_17_1)